Gut microbiome atlas model msp_0439: Phenylalanine metabolism
Organism: unclassified Alistipes (metagenomic species pangenome msp_0439)
5 reactions.
The model file names no subsystems; reactions are grouped by the subsystem or pathway that their identifiers have in BiGG, VMH, KEGG or MetaCyc, so a group may be only a fragment of its pathway.

reaction | equation | compartment | EC | gene rule | PMID
acetaldehyde:NAD+ oxidoreductase (CoA-acetylating) | NAD + CoA + Acetaldehyde => NADH + Acetyl-CoA + H+ | cytosol | 1.2.1.10 | - | -
L-Phenylalanine:2-oxoglutarate aminotransferase | 2-Oxoglutarate + L-Phenylalanine <=> L-Glutamate + Phenylpyruvate | cytosol | 2.6.1.1, 2.6.1.1, 2.6.1.9, 2.6.1.5, 2.6.1.57, 2.6.1.58, 2.6.1.9 | - | -
N-Benzoylglycine amidohydrolase | H2O + Hippurate <=> Glycine + Benzoate | cytosol | 3.5.1.32 | - | -
S-Adenosyl-L-methionine:caffeoyl-CoA 3-O-methyltransferase | S-Adenosyl-L-methionine + Caffeoyl-CoA => S-Adenosyl-homocysteine + H+ + Feruloyl-CoA | cytosol | 2.1.1.104 | - | -
Phenylacetate:CoA ligase | ATP + CoA + PACT => PPi + AMP + Phenylacetyl-CoA | cytosol | 6.2.1.30 | - | -